Organism: Bradyrhizobium commune. Proteins placed by automatic annotation (unreviewed entries).

Sub-pathway: 7,8-dihydroneopterin triphosphate from GTP
Step 1 of 1: GTP cyclohydrolase I (EC 3.5.4.16). Genes: folE (IC761_14080, A0A7S9DAS5)
  GTP + H2O = 7,8-dihydroneopterin 3'-triphosphate + formate + H(+) [RHEA:17473]

Pathway: 7,8-dihydroneopterin triphosphate biosynthesis (cofactor biosynthesis) in Bradyrhizobium commune.
